One subsystem of EMBL GEMs Vibrio breoganii FF50, a genome-scale metabolic model of Vibrio breoganii FF50: 10 reactions and 12 genes.
The model file names no subsystems; reactions are grouped by the subsystem or pathway that their identifiers have in BiGG, VMH, KEGG or MetaCyc, so a group may be only a fragment of its pathway.

- Nicotinamide adenine dinucleotide phosphate + D-Serine ⇌ 2-Aminomalonate semialdehyde + H+ + Nicotinamide adenine dinucleotide phosphate - reduced in the cytosol. D-serine dehydrogenase, encoded by WP_017028313.1.
- Nicotinamide adenine dinucleotide phosphate + L-Serine ⇌ 2-Aminomalonate semialdehyde + H+ + Nicotinamide adenine dinucleotide phosphate - reduced in the cytosol. L-serine dehydrogenase (EC 1.1.1.276), encoded by WP_017027920.1 or WP_017028313.1.
- ATP + (R)-Glycerate → D-Glycerate 2-phosphate + ADP + H+ in the cytosol. Glycerate kinase (EC 2.7.1.31), encoded by WP_065210191.1.
- 3-Phospho-D-glycerate + Nicotinamide adenine dinucleotide → 3-Phosphohydroxypyruvate + H+ + Nicotinamide adenine dinucleotide - reduced in the cytosol. Phosphoglycerate dehydrogenase (EC 1.1.1.95), encoded by serA [WP_017027160_1].
- 3-Phosphohydroxypyruvate + L-Glutamate → 2-Oxoglutarate + O-Phospho-L-serine in the cytosol. Phosphoserine transaminase (EC 2.6.1.52), encoded by WP_065209940.1.
- H2O + O-Phospho-L-serine → Phosphate + L-Serine in the cytosol. Phosphoserine phosphatase (L-serine) (EC 3.1.3.3), encoded by WP_065209510.1 or WP_065210959.1.
- L-Serine + 5,6,7,8-Tetrahydrofolate ⇌ Glycine + H2O + 5,10-Methylenetetrahydrofolate in the cytosol. Glycine hydroxymethyltransferase, reversible (EC 2.1.2.1), encoded by glyA [WP_017029154_1].
- Acetyl-CoA + Glycine ⇌ L-2-Amino-3-oxobutanoate + Coenzyme A in the cytosol. Glycine C-acetyltransferase (EC 2.3.1.37), encoded by WP_065210754.1.
- L-Serine → Ammonium + Pyruvate in the cytosol. L-serine deaminase (EC 4.3.1.19), encoded by WP_017029781.1 or WP_065210745.1.
- Nicotinamide adenine dinucleotide + L-Threonine → L-2-Amino-3-oxobutanoate + H+ + Nicotinamide adenine dinucleotide - reduced in the cytosol. L-threonine dehydrogenase (EC 1.1.1.103), encoded by WP_065210753.1.

Subsystem: Glycine and Serine Metabolism